Purine nucleoside salvage in Kineosphaera limosa NBRC 100340

Class: Purine metabolism. Proteins placed by automatic annotation (unreviewed entries).

Member: purine-nucleoside phosphorylase (EC 2.4.2.1). Genes: punA (KILIM_029_00400, K6W9Q8)
  a purine 2'-deoxy-D-ribonucleoside + phosphate = a purine nucleobase + 2-deoxy-alpha-D-ribose 1-phosphate [RHEA:36431]
